# Campylobacter jejuni CJ677CC047

Carbohydrate-active enzymes of this genome, by CAZy family (locus or protein name [GenBank protein]).
Taxonomy ID: 197
Lineage: cellular organisms; Bacteria; Pseudomonadati; Campylobacterota; Epsilonproteobacteria; Campylobacterales; Campylobacteraceae; Campylobacter
Glycoside Hydrolases (GH) in 3 proteins; GlycosylTransferases (GT) in 24 proteins; Carbohydrate Esterases (CE) in 1 proteins; Carbohydrate-Binding Modules (CBM) in 2 proteins

GH23
  peptidoglycan lytic transglycosylase (RC10_04025) [ALW37381.1]
GH23+CBM50
  RC10_02945 [ALW36352.1]
GHnc
  RC10_07335 [ALW37144.1]
GT2
  RC10_05450 [ALW36799.1]
  RC10_05520 [ALW36812.1]
  RC10_05555 [ALW36819.1]
  RC10_05485 [ALW36806.1]
  RC10_06915 [ALW37066.1]
GT2+CBM47
  RC10_06905 [ALW37065.1]
GT4
  RC10_05435 [ALW36796.1]
  RC10_05455 [ALW36800.1]
  RC10_05445 [ALW36798.1]
GT9
  RC10_05475 [ALW36804.1]
  RC10_05560 [ALW36820.1]
GT19
  RC10_01305 [ALW36044.1]
GT25
  RC10_05540 [ALW36816.1]
GT28
  RC10_05020 [ALW36716.1]
GT30
  RC10_03520 [ALW36453.1]
GT51
  RC10_02325 [ALW36234.1]
GT66
  RC10_05440 [ALW36797.1]
GT82
  RC10_05535 [ALW36815.1]
GT107+GT107
  RC10_06745 [ALW37042.1]
GT119
  RC10_06225 [ALW36948.1]
  RC10_05015 [ALW36715.1]
GTnc
  RC10_05545 [ALW36817.1]
  RC10_06920 [ALW37067.1]
  RC10_06335 [ALW36967.1]
CE11
  RC10_00600 [ALW35918.1]